Organism: Lederbergia galactosidilytica. Proteins placed by automatic annotation (unreviewed entries).

Sub-pathway: 7,8-dihydroneopterin triphosphate from GTP
Step 1 of 1: GTP cyclohydrolase I (EC 3.5.4.16). Genes: folE (ABB05_19625, A0A0Q9XZA5)
  GTP + H2O = 7,8-dihydroneopterin 3'-triphosphate + formate + H(+) [RHEA:17473]

Pathway: 7,8-dihydroneopterin triphosphate biosynthesis (cofactor biosynthesis) in Lederbergia galactosidilytica.
